N-acetylneuraminate degradation in Lysinibacillus sphaericus

Class: Amino-sugar metabolism. Proteins placed by automatic annotation (unreviewed entries).

Sub-pathway: D-fructose 6-phosphate from N-acetylneuraminate
Step 3 of 5: N-acylglucosamine-6-phosphate 2-epimerase (EC 5.1.3.9). Genes: nanE (FC756_06545, A0A4U2ZC29)
  an N-acyl-D-glucosamine 6-phosphate = an N-acyl-D-mannosamine 6-phosphate [RHEA:23932]
Step 5 of 5: glucosamine-6-phosphate deaminase (EC 3.5.99.6). Genes: nagB (FC756_08840, A0A4U2Z640)
  alpha-D-glucosamine 6-phosphate + H2O = beta-D-fructose 6-phosphate + NH4(+) [RHEA:12172]
